Non-phosphorylated Entner-Doudoroff pathway in Paludibacter propionicigenes WB4

Genome GCF_000183135.1 (Bacteroidota); 4 of 11 orthologous groups present.

- Gdh, Glucose 1-dehydrogenase (COG1063; EC 1.1.1.47): PALPR_RS01500 (WP_013443833.1, 341 aa), PALPR_RS11390 (WP_013445786.1, 353 aa)
- Gnl, Gluconolactonase (COG3386; EC 3.1.1.17): PALPR_RS09330 (WP_013445373.1, 451 aa)
- GntF, Gluconate kinase (COG1070; EC 2.7.1.12): PALPR_RS03425 (WP_013444221.1, 492 aa)
- Gad, Gluconate dehydratase (COG4948; EC 4.2.1.39): PALPR_RS02375 (WP_013444007.1, 369 aa), PALPR_RS07645 (WP_013445045.1, 345 aa)
Not found in this genome: Gld (COG2303), GntK (COG3265), CutA (COG1529), CutB (COG1319), CutC (COG2080), GckA (COG2379), GarK (COG1929)
